Guanine degradation in Gluconacetobacter johannae

Class: Purine metabolism. Proteins placed by automatic annotation (unreviewed entries).

Sub-pathway: xanthine from guanine
Step 1 of 1: guanine deaminase (EC 3.5.4.3). Genes: guaD (HLH21_13700, A0A7W4J954)
  guanine + H2O + H(+) = xanthine + NH4(+) [RHEA:14665]
